A KEGG organism pathway
Organism: Python bivittatus (Burmese python) (Eukaryotes > Animals > Reptiles > Squamata)
The steps and any description are KEGG's general ones. This genome's genes are matched to them by orthology.

Interactions and regulation (reference wiring, genes placed by orthology)
- VAMP1 group (VAMP1, VAMP2, VAMP3, 103050839 [VAMP2]) activates the complex of SNAP23 + STX2 group (STX2, STX1B, STX3, STX4, 103053300 [STX1A], 103057353 [STX1B_2_3]).
- VAMP4 activates the complex of SNAP23 + STX2 group.
- VAMP4 activates the complex of STX16 + STX6 + VTI1B.
- YKT6 activates the complex of VTI1B + STX8 + STX7.
- BET1/BET1L activates the complex of SEC22B/103060873 [SEC22] + GOSR2 + STX5.
- SEC22B/103060873 [SEC22] activates the complex of BNIP1 + USE1 + STX18.

Genes
- 103053300: syntaxin 1A [K04560]
- STX2 (103057096): syntaxin 1B/2/3 [K08486]
- 103057353: syntaxin 1B/2/3 [K08486]
- STX1B (103058163): syntaxin 1B/2/3 [K08486]
- STX3 (103061609): syntaxin 1B/2/3 [K08486]
- STX11 (103052024): syntaxin 11 [K08487]
- STX19 (103055436): syntaxin 11 [K08487]
- STX7 (103066947): syntaxin 7 [K08488]
- STX16 (103054425): syntaxin 16 [K08489]
- STX5 (103063618): syntaxin 5 [K08490]
- STX17 (103060725): syntaxin 17 [K08491]
- STX18 (103063753): syntaxin 18 [K08492]
- VTI1B (103060582): vesicle transport through interaction with t-SNAREs 1 [K08493]
- GOSR1 (103063749): Golgi SNAP receptor complex member 1 [K08495]
- GOSR2 (103060846): Golgi SNAP receptor complex member 2 [K08496]
- BNIP1 (103067606): protein transport protein SEC20 [K08497]
- STX6 (103048103): syntaxin 6 [K08498]
- STX8 (103053782): syntaxin 8 [K08501]
- BET1 (103054089): blocked early in transport 1 [K08504]
- BET1L (103067768): blocked early in transport 1 [K08504]
- USE1 (103065978): unconventional SNARE in the endoplasmic reticulum protein 1 [K08507]
- SNAP23 (103060557): synaptosomal-associated protein 23 [K08508]
- SNAP29 (103052786): synaptosomal-associated protein 29 [K08509]
- VAMP1 (103050316): vesicle-associated membrane protein 1 [K08510]
- VAMP4 (103067018): vesicle-associated membrane protein 4 [K08513]
- VAMP5 (103064623): vesicle-associated membrane protein 5 [K08514]
- VAMP7 (103060395): vesicle-associated membrane protein 7 [K08515]
- YKT6 (103062503): synaptobrevin homolog YKT6 [K08516]
- SEC22B (103048652): vesicle transport protein SEC22 [K08517]
- 103060873: vesicle transport protein SEC22 [K08517]
- STX4 (103058392): syntaxin 4 [K13502]
- VAMP2 (103050427): vesicle-associated membrane protein 2 [K13504]
- 103050839: vesicle-associated membrane protein 2 [K13504]
- VAMP3 (103056227): vesicle-associated membrane protein 3 [K13505]

Name of this pathway: SNARE interactions in vesicular transport - Python bivittatus (Burmese python)
KEGG pathway pbi04130
Class: Genetic Information Processing > Folding, sorting and degradation
